Glycine biosynthesis in Pandoraea terrigena

Class: Amino-acid biosynthesis. Proteins placed by automatic annotation (unreviewed entries).

Sub-pathway: glycine from L-serine
Step 1 of 1: glycine hydroxymethyltransferase (EC 2.1.2.1). Genes: glyA (PTE31013_03615, A0A5E4X0X8)
  (6R)-5,10-methylene-5,6,7,8-tetrahydrofolate + glycine + H2O = (6S)-5,6,7,8-tetrahydrofolate + L-serine [RHEA:15481]
